Organism: Homo sapiens
Category: Drug Action

## Reactions among these elements
1. Clopidogrel + Oxygen + Water => 2-Oxoclopidogrel + Hydrogen peroxide; catalysed by Cytochrome P450 1A2 (CYP1A2), Cytochrome P450 2B6 (CYP2B6), Cytochrome P450 2C19 (CYP2C19)
2. 2-Oxoclopidogrel => Active Metabolite of Clopidogrel; catalysed by Cytochrome P450 2B6 (CYP2B6), Cytochrome P450 2C9 (CYP2C9), Cytochrome P450 2C19 (CYP2C19), Cytochrome P450 3A4 (CYP3A4), Cytochrome P450 3A5 (CYP3A5), Serum paraoxonase/arylesterase 1 (PON1)

## Proteins
P2Y purinoceptor 12 (P2RY12, Q9H244); Multidrug resistance protein 1 (ABCB1, P08183); Cytochrome P450 2C19 (CYP2C19, P33261); Cytochrome P450 2B6 (CYP2B6, P20813); Cytochrome P450 3A4 (CYP3A4, P08684); Cytochrome P450 2C9 (CYP2C9, P11712); Cytochrome P450 3A5 (CYP3A5, P20815); Serum paraoxonase/arylesterase 1 (PON1, P27169); Cytochrome P450 1A2 (CYP1A2, P05177); Adenylate cyclase

## Genes in the diagram
GNAI1, ADCY10

## Compounds and other labels in the diagram
2-Oxoclopidogrel; Activation; Active Metabolite of Clopidogrel; Adenosine diphosphate; Calcium; Clopidogrel; Hydrogen peroxide; Magnesium; Oxygen; Protein; Water

## Description
Clopidogrel, marketed as Plavix, is an antiplatelet drug that targets the P2Y12 receptor of platelets. Clopidogrel is taken orally as a prodrug, and must be metabolically activated before it can be effective. It first enters the liver and enters the endoplasmic reticulum where it is metabolized to form the active metabolite. First, it is catalyzed by cytochromes P450 2C19, 2B6 and 1A2 into 2-oxoclopidogrel. Secondly, it is processed by cytochromes P450 2B6, 2C9, 2C19, 3A4, 3A5, and serum paraoxonase/arylesterase 1 into the active metabolite of clopidogrel. The active metabolite of clopidogrel then enters the blood stream, where it binds irreversibly to the P2Y purinoreceptor 12 on the surface of platelet cells, preventing ADP from binding to and activating it. Clopidogrel prevents the activation of the Gi protein associated with the P2Y12 receptor from inactivating adenylate cyclase in the platelet, leading to a buildup of cAMP. This cAMP then activates calcium efflux pumps, preventing calcium buildup in the platelet, which would cause activation, and later, aggregation.

## References
PMID 28335443, PMID 29474768, PMID 23116430, PMID 11196645, PMID 11104774, PMID 11502873, PMID 11230166, PMID 14702039, PMID 12853948, PMID 11423534

Pathway: Clopidogrel Action Pathway (new) (SMP0126460, PW128059)